AGORA2 Lachnospira pectinoschiza ERR1022352: Alanine and aspartate metabolism
Organism: Lachnospira pectinoschiza ERR1022352
5 reactions and 6 genes.
Reactions are grouped by the subsystem they have in other AGORA2 strains.

1. Alanine Racemase, EC 5.1.1.1
   L-alanine <=> D-alanine  (cytoplasm)
   Genes: ERR1022352.contigs.RAST.CDS.2430

2. D-alanine--D-alanine ligase (EC 6.3.2.4)
   2 D-alanine + ATP => ADP + D-Alanyl-D-alanine + H+ + phosphate  (cytoplasm)

3. Argininosuccinate Synthase, EC 6.3.4.5
   L-aspartate + ATP + L-citrulline => AMP + N(omega)-(L-Arginino)succinate + H+ + Diphosphate  (cytoplasm)
   Genes: ERR1022352.contigs.RAST.CDS.2265

4. Argininosuccinate Lyase, EC 4.3.2.1
   N(omega)-(L-Arginino)succinate <=> L-arginine + Fumarate  (cytoplasm)
   Genes: ERR1022352.contigs.RAST.CDS.656

5. Aspartate Transaminase, EC 2.6.1.1
   2-Oxoglutarate + L-aspartate <=> L-glutamate + Oxaloacetate  (cytoplasm)
   Genes: ERR1022352.contigs.RAST.CDS.1312 or ERR1022352.contigs.RAST.CDS.2292 or ERR1022352.contigs.RAST.CDS.385

Genes: ERR1022352.contigs.RAST.CDS.2430, ERR1022352.contigs.RAST.CDS.656, ERR1022352.contigs.RAST.CDS.2265, ERR1022352.contigs.RAST.CDS.1312, ERR1022352.contigs.RAST.CDS.2292, ERR1022352.contigs.RAST.CDS.385